2838947.3 (emmamglass/ProbioticsAndWomensHealth): Phenylpropanoid biosynthesis
Organism: Enterobacter quasimori
4 reactions and 8 genes.
The model file names no subsystems; reactions are grouped by the subsystem or pathway that their identifiers have in BiGG, VMH, KEGG or MetaCyc, so a group may be only a fragment of its pathway.
Gene identifiers with a prefix, such as rrs:RoseRS_2965, appear to be sequence matches in KEGG and can belong to other species.

1. S-Adenosyl-L-Methionine:Caffeoyl-Coa 3-O-Methyltransferase (rxn33703_c), EC 2.1.1.104
   5-Hydroxyferuloyl-CoA + S-Adenosyl-L-methionine <=> Sinapoyl-CoA + S-Adenosyl-homocysteine + H+  (cytosol)
   Genes: rrs:RoseRS_2965

2. phenylacrylic acid decarboxylase (rxn02118_c), EC 4.1.1.-
   4-Coumarate + H+ => 4-Vinylphenol + CO2  (cytosol)
   Genes: enc:ECL_04083 or eclx:LI66_15495

3. rxn02415 (rxn02415_c), EC 4.1.1.-
   Caffeate + H+ => 3,4-Dihydroxystyrene + CO2  (cytosol)
   Genes: enc:ECL_04083 or eclx:LI66_15495

4. Beta-D-Glucosyl-2-Coumarinate Glucohydrolase (rxn33569_c), EC 3.2.1.21
   beta-D-Glucosyl-2-coumarinate + H2O <=> 2-Coumarinate + beta-D-Glucose  (cytosol)
   Genes: mfol:DXT68_14260 or noa:BKM31_32915 or now:GBF35_11770 or enl:A3UG_15490 or enc:ECL_02390

Genes: rrs:RoseRS_2965, enc:ECL_04083, eclx:LI66_15495, mfol:DXT68_14260, noa:BKM31_32915, now:GBF35_11770, enl:A3UG_15490, enc:ECL_02390